Organism: Hordeum vulgare
Source: MapMan bin assignment (PLAZA 5.0)

DNA wrapping (181):
Horvu_MOREX_1H01G041400 Horvu_MOREX_1H01G041900 Horvu_MOREX_1H01G116200 Horvu_MOREX_1H01G116500 Horvu_MOREX_1H01G130100 Horvu_MOREX_1H01G130200 Horvu_MOREX_1H01G146200 Horvu_MOREX_1H01G146300 Horvu_MOREX_1H01G224300 Horvu_MOREX_1H01G315100 Horvu_MOREX_1H01G329800 Horvu_MOREX_1H01G358200 Horvu_MOREX_1H01G369700 Horvu_MOREX_1H01G369800 Horvu_MOREX_1H01G370300 Horvu_MOREX_1H01G370500 Horvu_MOREX_1H01G420200 Horvu_MOREX_1H01G426800 Horvu_MOREX_1H01G453400 Horvu_MOREX_1H01G455800 Horvu_MOREX_1H01G455900 Horvu_MOREX_1H01G456000 Horvu_MOREX_1H01G460000 Horvu_MOREX_1H01G460100 Horvu_MOREX_1H01G461100
Horvu_MOREX_1H01G462700 Horvu_MOREX_1H01G472000 Horvu_MOREX_1H01G472100 Horvu_MOREX_1H01G476900 Horvu_MOREX_1H01G506800 Horvu_MOREX_1H01G506900 Horvu_MOREX_1H01G513100 Horvu_MOREX_1H01G515100 Horvu_MOREX_1H01G517000 Horvu_MOREX_1H01G517100 Horvu_MOREX_1H01G517200 Horvu_MOREX_1H01G553800 Horvu_MOREX_1H01G570200 Horvu_MOREX_1H01G584300 Horvu_MOREX_1H01G592100 Horvu_MOREX_2H01G268600 Horvu_MOREX_2H01G292000 Horvu_MOREX_2H01G292100 Horvu_MOREX_2H01G445500 Horvu_MOREX_2H01G465500 Horvu_MOREX_2H01G473900 Horvu_MOREX_2H01G474000 Horvu_MOREX_2H01G547900 Horvu_MOREX_2H01G570700 Horvu_MOREX_2H01G600000
Horvu_MOREX_2H01G601900 Horvu_MOREX_2H01G602000 Horvu_MOREX_2H01G609900 Horvu_MOREX_2H01G656900 Horvu_MOREX_2H01G674200 Horvu_MOREX_2H01G683900 Horvu_MOREX_3H01G081400 Horvu_MOREX_3H01G082200 Horvu_MOREX_3H01G087500 Horvu_MOREX_3H01G096900 Horvu_MOREX_3H01G152500 Horvu_MOREX_3H01G222900 Horvu_MOREX_3H01G374000 Horvu_MOREX_3H01G406300 Horvu_MOREX_3H01G511200 Horvu_MOREX_3H01G533700 Horvu_MOREX_3H01G533800 Horvu_MOREX_3H01G537800 Horvu_MOREX_3H01G545600 Horvu_MOREX_3H01G683100 Horvu_MOREX_3H01G716200 Horvu_MOREX_4H01G002900 Horvu_MOREX_4H01G054600 Horvu_MOREX_4H01G055800 Horvu_MOREX_4H01G155800
Horvu_MOREX_4H01G189800 Horvu_MOREX_4H01G322900 Horvu_MOREX_4H01G323200 Horvu_MOREX_4H01G353600 Horvu_MOREX_4H01G386200 Horvu_MOREX_4H01G401800 Horvu_MOREX_4H01G401900 Horvu_MOREX_4H01G422000 Horvu_MOREX_4H01G422100 Horvu_MOREX_4H01G508800 Horvu_MOREX_5H01G164500 Horvu_MOREX_5H01G404400 Horvu_MOREX_5H01G404500 Horvu_MOREX_5H01G463000 Horvu_MOREX_5H01G485600 Horvu_MOREX_5H01G512100 Horvu_MOREX_5H01G512200 Horvu_MOREX_5H01G513000 Horvu_MOREX_5H01G520900 Horvu_MOREX_5H01G521600 Horvu_MOREX_5H01G537300 Horvu_MOREX_5H01G558200 Horvu_MOREX_5H01G560100 Horvu_MOREX_5H01G620100 Horvu_MOREX_5H01G639700
Horvu_MOREX_5H01G645500 Horvu_MOREX_5H01G647900 Horvu_MOREX_5H01G654400 Horvu_MOREX_6H01G041700 Horvu_MOREX_6H01G041800 Horvu_MOREX_6H01G041900 Horvu_MOREX_6H01G042000 Horvu_MOREX_6H01G042100 Horvu_MOREX_6H01G042200 Horvu_MOREX_6H01G042400 Horvu_MOREX_6H01G042500 Horvu_MOREX_6H01G046700 Horvu_MOREX_6H01G046800 Horvu_MOREX_6H01G048500 Horvu_MOREX_6H01G049000 Horvu_MOREX_6H01G050800 Horvu_MOREX_6H01G066600 Horvu_MOREX_6H01G070600 Horvu_MOREX_6H01G070700 Horvu_MOREX_6H01G071000 Horvu_MOREX_6H01G071100 Horvu_MOREX_6H01G072200 Horvu_MOREX_6H01G072500 Horvu_MOREX_6H01G072600 Horvu_MOREX_6H01G072800
Horvu_MOREX_6H01G073500 Horvu_MOREX_6H01G087500 Horvu_MOREX_6H01G102600 Horvu_MOREX_6H01G103000 Horvu_MOREX_6H01G134700 Horvu_MOREX_6H01G141600 Horvu_MOREX_6H01G141900 Horvu_MOREX_6H01G142000 Horvu_MOREX_6H01G195200 Horvu_MOREX_6H01G195300 Horvu_MOREX_6H01G195400 Horvu_MOREX_6H01G208100 Horvu_MOREX_6H01G392300 Horvu_MOREX_6H01G398100 Horvu_MOREX_6H01G426600 Horvu_MOREX_6H01G522300 Horvu_MOREX_6H01G588300 Horvu_MOREX_7H01G066800 Horvu_MOREX_7H01G066900 Horvu_MOREX_7H01G105300 Horvu_MOREX_7H01G105400 Horvu_MOREX_7H01G129900 Horvu_MOREX_7H01G130500 Horvu_MOREX_7H01G130700 Horvu_MOREX_7H01G130900
Horvu_MOREX_7H01G131500 Horvu_MOREX_7H01G158200 Horvu_MOREX_7H01G164400 Horvu_MOREX_7H01G177700 Horvu_MOREX_7H01G179500 Horvu_MOREX_7H01G188000 Horvu_MOREX_7H01G244700 Horvu_MOREX_7H01G255200 Horvu_MOREX_7H01G275700 Horvu_MOREX_7H01G459100 Horvu_MOREX_7H01G577200 Horvu_MOREX_7H01G602200 Horvu_MOREX_7H01G602600 Horvu_MOREX_7H01G605300 Horvu_MOREX_7H01G605400 Horvu_MOREX_7H01G605500 Horvu_MOREX_7H01G605700 Horvu_MOREX_7H01G607100 Horvu_MOREX_7H01G657300 Horvu_MOREX_7H01G657400 Horvu_MOREX_7H01G657900 Horvu_MOREX_7H01G658100 Horvu_MOREX_7H01G658200 Horvu_MOREX_7H01G672100 Horvu_MOREX_7H01G672200
Horvu_MOREX_7H01G687900 Horvu_MOREX_7H01G688100 Horvu_MOREX_7H01G688300 Horvu_MOREX_7H01G708500 Horvu_MOREX_Un01G044400 Horvu_MOREX_Un01G077300

DNA bridging (5):
Horvu_MOREX_5H01G630400, Horvu_MOREX_5H01G629100, Horvu_MOREX_7H01G067000, Horvu_MOREX_5H01G628900, Horvu_MOREX_2H01G576100

DNA bending (8):
Horvu_MOREX_2H01G584400, Horvu_MOREX_2H01G632300, Horvu_MOREX_3H01G356500, Horvu_MOREX_5H01G517700, Horvu_MOREX_6H01G292100, Horvu_MOREX_6H01G385800, Horvu_MOREX_7H01G452400, Horvu_MOREX_7H01G738000

Modulation (3):
Horvu_MOREX_3H01G595700, Horvu_MOREX_4H01G218300, Horvu_MOREX_5H01G063400

MapMan bin: Chromatin organisation > chromatin structure
Identifier: 12.1
Parent bin: Chromatin organisation
Child terms with annotated genes: Chromatin organisation > chromatin structure > DNA wrapping (181); Chromatin organisation > chromatin structure > DNA bridging (5); Chromatin organisation > chromatin structure > DNA bending (8); Chromatin organisation > chromatin structure > structure modulation (3)
